Selenocompound metabolism - Streptomyces tirandamycinicus
KEGG pathway stir00450
Organism: Streptomyces tirandamycinicus (Prokaryotes > Bacteria > Actinomycetota > Streptomyces)
Genes are placed on KEGG's reference pathway by orthology. The organism may not use every step.
Class: Metabolism > Metabolism of other amino acids

Reactions:
  L-Selenocysteine => L-Alanine + Hydrogen selenide. L-Selenocysteine + Reduced acceptor <=> Hydrogen selenide + L-Alanine + Acceptor (R03599, EC 4.4.1.16). Catalysed by cysteine desulfurase / selenocysteine lyase: DDW44_02815.
  Selenate => Adenylyl selenate. ATP + Selenate <=> Diphosphate + Adenylyl selenate (R04929, EC 2.7.7.4). Catalysed by sulfate adenylyltransferase subunit 1: DDW44_24760; sulfate adenylyltransferase subunit 2: DDW44_24765.
  Se-Methyl-L-selenocysteine => Methaneselenol. Se-Methyl-L-selenocysteine + H2O <=> Pyruvate + Ammonia + Methaneselenol (R09366, EC 4.4.1.1). Catalysed by cystathionine gamma-lyase: DDW44_14875.
  L-Selenocysteine => L-Selenocystathionine. O-Phosphorylhomoserine + L-Selenocysteine <=> L-Selenocystathionine + Orthophosphate (R04944, EC 2.5.1.48). Catalysed by cystathionine gamma-synthase: DDW44_19160.
  L-Selenocystathionine => Selenohomocysteine. L-Selenocystathionine + H2O <=> Selenohomocysteine + Ammonia + Pyruvate (R04941, EC 4.4.1.13). Catalysed by cysteine-S-conjugate beta-lyase: DDW44_05445.
  Selenohomocysteine => L-Selenomethionine. Selenohomocysteine + 5-Methyltetrahydropteroyltri-L-glutamate <=> L-Selenomethionine + Tetrahydropteroyltri-L-glutamate (R09365, EC 2.1.1.13, 2.1.1.14). Catalysed by 5-methyltetrahydrofolate--homocysteine methyltransferase: metH (DDW44_02315); 5-methyltetrahydropteroyltriglutamate--homocysteine methyltransferase: DDW44_25475.
  L-Selenomethionine => Methaneselenol. L-Selenomethionine + H2O <=> Methaneselenol + Ammonia + 2-Oxobutanoate (R04770, EC 4.4.1.1, 4.4.1.11). Catalysed by cystathionine gamma-lyase: DDW44_14875; methionine-gamma-lyase: DDW44_10590.
  L-Selenomethionine => Selenomethionyl-tRNA(Met). ATP + L-Selenomethionine + tRNA(Met) <=> AMP + Diphosphate + Selenomethionyl-tRNA(Met) (R04773, EC 6.1.1.10). Catalysed by methionyl-tRNA synthetase: DDW44_04625, DDW44_04885.
  L-Selenocysteine => L-Selenocystathionine. O-Succinyl-L-homoserine + L-Selenocysteine <=> L-Selenocystathionine + Succinate (R04946, EC 2.5.1.48). Catalysed by cystathionine gamma-synthase: DDW44_19160.
  Selenite => Hydrogen selenide. Hydrogen selenide + 3 NADP+ + 3 H2O <=> Selenite + 3 NADPH + 5 H+ (R03596, EC 1.8.1.9). Catalysed by thioredoxin reductase (NADPH): trxB (DDW44_15020).
  Methylselenic acid => Methaneselenol. 2 NADPH + 2 H+ + Methylselenic acid <=> 2 NADP+ + 2 H2O + Methaneselenol (R09372, EC 1.8.1.9). Catalysed by thioredoxin reductase (NADPH): trxB.
